Organism: Fragaria vesca
Source: MapMan bin assignment (PLAZA 5.0)

Clade-A (11):
FvH4_3g27860, FvH4_4g03050, FvH4_5g00910, FvH4_5g21980, FvH4_5g26230, FvH4_5g35490, FvH4_6g02320, FvH4_6g38311, FvH4_7g08070, FvH4_7g12040, FvH4_7g22970

Clade-B (8):
FvH4_5g26120, FvH4_7g13980, FvH4_5g22000, FvH4_5g02200, FvH4_7g28180, FvH4_5g00860, FvH4_6g17630, FvH4_6g02360

MapMan bin: RNA biosynthesis > transcriptional regulation > AHL transcription factor superfamily
Identifier: 15.5.8
Parent bin: RNA biosynthesis > transcriptional regulation
Child terms with annotated genes: RNA biosynthesis > transcriptional regulation > AHL transcription factor superfamily > clade-A transcription factor (AHL) (11); RNA biosynthesis > transcriptional regulation > AHL transcription factor superfamily > clade-B transcription factor (AHL) (8)
